Path2Models BMID000000141354: Fatty acid degradation
Organism: Drosophila pseudoobscura pseudoobscura
33 reactions and 32 genes.
The model assigns no subsystems; reactions are grouped by the KEGG pathway of their KEGG reaction, so a group may be only a fragment of its pathway. Arrows are two-way because the pipeline did not curate directions.

reaction | equation | compartment | EC | gene rule | PMID
MNXR348_i: myristoyl-CoA:acetylCoA C-myristoyltransferase | CoA + 3-oxopalmitoyl-CoA(4-) <-> acetyl-CoA(4-) + myristoyl-CoA(4-) | intracellular | 2.3.1.155, 2.3.1.16, 2.3.1.9 | Dpse_GA18273 or Dpse_GA18290 | -
MNXR347_i: Lauroyl-CoA:acetyl-CoA C-acyltransferase | CoA + 3-oxotetradecanoyl-CoA <-> acetyl-CoA(4-) + lauroyl-CoA(4-) | intracellular | 2.3.1.155, 2.3.1.16, 2.3.1.9 | Dpse_GA18273 or Dpse_GA18290 | -
MNXR346_i: Decanoyl-CoA:acetyl-CoA C-acyltransferase | CoA + 3-oxolauroyl-CoA <-> acetyl-CoA(4-) + decanoyl-CoA | intracellular | 2.3.1.155, 2.3.1.16, 2.3.1.9 | Dpse_GA18273 or Dpse_GA18290 | -
MNXR345_i: Octanoyl-CoA:acetyl-CoA C-acyltransferase | CoA + 3-oxodecanoyl-CoA <-> acetyl-CoA(4-) + octanoyl-CoA(4-) | intracellular | 2.3.1.155, 2.3.1.16, 2.3.1.9 | Dpse_GA18273 or Dpse_GA18290 | -
MNXR344_i: Hexanoyl-CoA:acetyl-CoA C-acyltransferase | CoA + 3-oxooctanoyl-CoA <-> acetyl-CoA(4-) + hexanoyl-CoA | intracellular | 2.3.1.155, 2.3.1.16, 2.3.1.9 | Dpse_GA18273 or Dpse_GA18290 | -
MNXR343_i: butanoyl-CoA:acetyl-CoA C-butanoyltransferase | CoA + 3-oxohexanoyl-CoA <-> acetyl-CoA(4-) + butanoyl-CoA | intracellular | 2.3.1.155, 2.3.1.16, 2.3.1.9 | Dpse_GA18273 or Dpse_GA18290 or Dpse_GA10651 or Dpse_GA21576 | -
MNXR341_i: Acetyl-CoA:acetyl-CoA C-acetyltransferase | CoA + acetoacetyl-CoA(4-) <-> 2 acetyl-CoA(4-) | intracellular | 2.3.1.16, 2.3.1.9 | Dpse_GA10651 or Dpse_GA21576 | -
MNXR54960_i: Butanoyl-CoA:oxygen 2-oxidoreductase | H(+) + crotonoyl-CoA(4-) + FADH2 <-> H(+) + butanoyl-CoA + FAD | intracellular | 1.3.3.6, 1.3.8.1, 1.3.8.7, 1.3.99.-, 1.3.99.2, 1.3.99.3 | Dpse_GA17761 or Dpse_GA18369 or Dpse_GA11516 or Dpse_GA14550 or Dpse_GA18591 or Dpse_GA21857 or Dpse_GA21980 or Dpse_GA21981 | -
MNXR54961_i: Hexanoyl-CoA:(acceptor) 2,3-oxidoreductase | H(+) + FADH2 + trans-hex-2-enoyl-CoA <-> H(+) + hexanoyl-CoA + FAD | intracellular | 1.3.3.6, 1.3.8.1, 1.3.8.7, 1.3.8.8, 1.3.99.-, 1.3.99.13, 1.3.99.2, 1.3.99.3 | Dpse_GA17761 or Dpse_GA18369 or Dpse_GA11516 or Dpse_GA14550 or Dpse_GA18591 or Dpse_GA21857 or Dpse_GA21980 or Dpse_GA21981 or Dpse_GA24989 | -
MNXR54962_i: Octanoyl-CoA:oxygen 2-oxidoreductase | H(+) + octanoyl-CoA(4-) + FAD <-> H(+) + FADH2 + trans-oct-2-enoyl-CoA | intracellular | 1.3.3.6, 1.3.8.7, 1.3.8.8, 1.3.99.-, 1.3.99.13, 1.3.99.3 | Dpse_GA11516 or Dpse_GA14550 or Dpse_GA18591 or Dpse_GA21857 or Dpse_GA21980 or Dpse_GA21981 or Dpse_GA24989 | -
MNXR1867_i: (S)-Hydroxyoctanoyl-CoA hydro-lyase | H2O + trans-oct-2-enoyl-CoA <-> (S)-3-hydroxyoctanoyl-CoA | intracellular | 4.2.1.17, 4.2.1.74 | Dpse_GA18151 or Dpse_GA19673 | -
MNXR2902_i: (S)-hydroxyoctanoyl-CoA:NAD+ oxidoreductase | H(+) + NADH(2-) + 3-oxooctanoyl-CoA <-> (S)-3-hydroxyoctanoyl-CoA + NAD(+) | intracellular | 1.1.1.211, 1.1.1.35 | Dpse_GA18151 | -
MNXR2906_i: (S)-3-Hydroxyhexadecanoyl-CoA:NAD+ oxidoreductase | H(+) + NADH(2-) + 3-oxopalmitoyl-CoA(4-) <-> NAD(+) + (S)-3-hydroxypalmitoyl-CoA | intracellular | 1.1.1.211, 1.1.1.35 | Dpse_GA18151 | -
MNXR1871_i: (S)-3-Hydroxyhexadecanoyl-CoA hydro-lyase | H2O + (E)-hexadec-2-enoyl-CoA <-> (S)-3-hydroxypalmitoyl-CoA | intracellular | 4.2.1.17, 4.2.1.74 | Dpse_GA18151 or Dpse_GA19673 | -
MNXR2905_i: (S)-3-Hydroxytetradecanoyl-CoA:NAD+ oxidoreductase | H(+) + NADH(2-) + 3-oxotetradecanoyl-CoA <-> (S)-3-hydroxytetradecanoyl-CoA + NAD(+) | intracellular | 1.1.1.211, 1.1.1.35 | Dpse_GA18151 | -
MNXR1870_i: (S)-3-Hydroxytetradecanoyl-CoA hydro-lyase | H2O + trans-tetradec-2-enoyl-CoA <-> (S)-3-hydroxytetradecanoyl-CoA | intracellular | 4.2.1.17, 4.2.1.74 | Dpse_GA18151 or Dpse_GA19673 | -
MNXR2904_i: (S)-3-hydroxydodecanoyl-CoA:NAD+ oxidoreductase | H(+) + NADH(2-) + 3-oxolauroyl-CoA <-> (S)-3-hydroxylauroyl-CoA + NAD(+) | intracellular | 1.1.1.211, 1.1.1.35 | Dpse_GA18151 | -
MNXR1869_i: (S)-3-Hydroxydodecanoyl-CoA hydro-lyase | H2O + trans-dodec-2-enoyl-CoA(4-) <-> (S)-3-hydroxylauroyl-CoA | intracellular | 4.2.1.17, 4.2.1.74 | Dpse_GA18151 or Dpse_GA19673 | -
MNXR2903_i: (S)-hydroxydecanoyl-CoA:NAD+ oxidoreductase | H(+) + NADH(2-) + 3-oxodecanoyl-CoA <-> (S)-3-hydroxydecanoyl-CoA + NAD(+) | intracellular | 1.1.1.211, 1.1.1.35 | Dpse_GA18151 | -
MNXR1868_i: (S)-Hydroxydecanoyl-CoA hydro-lyase | H2O + trans-dec-2-enoyl-CoA <-> (S)-3-hydroxydecanoyl-CoA | intracellular | 4.2.1.17, 4.2.1.74 | Dpse_GA18151 or Dpse_GA19673 | -
MNXR2901_i: (S)-hydroxyhexanoyl-CoA:NAD+ oxidoreductase | H(+) + NADH(2-) + 3-oxohexanoyl-CoA <-> (S)-3-hydroxyhexanoyl-CoA + NAD(+) | intracellular | 1.1.1.211, 1.1.1.35 | Dpse_GA18151 | -
MNXR1866_i: (S)-Hydroxyhexanoyl-CoA hydro-lyase | H2O + trans-hex-2-enoyl-CoA <-> (S)-3-hydroxyhexanoyl-CoA | intracellular | 4.2.1.-, 4.2.1.17, 4.2.1.74 | Dpse_GA18151 or Dpse_GA19673 | -
MNXR5765_i: primary_alcohol:NAD+ oxidoreductase | H(+) + NADH(2-) + aldehyde <-> NAD(+) + a primary alcohol | intracellular | 1.1.1.1, 1.1.1.71 | Dpse_GA17214 or Dpse_GA19711 | -
MNXR5569_i: Aldehyde:NAD+ oxidoreductase | H2O + aldehyde + NAD(+) <-> 2 H(+) + NADH(2-) + fatty acid anion | intracellular | 1.2.1.3, 1.2.1.5 | Dpse_GA15986 or Dpse_GA17661 or Dpse_GA21924 or Dpse_GA22496 or Dpse_GA25309 | -
MNXR54963_i: Decanoyl-CoA:(acceptor) 2,3-oxidoreductase | H(+) + FADH2 + trans-dec-2-enoyl-CoA <-> H(+) + decanoyl-CoA + FAD | intracellular | 1.3.3.6, 1.3.8.7, 1.3.8.8, 1.3.99.-, 1.3.99.13, 1.3.99.3 | Dpse_GA11516 or Dpse_GA14550 or Dpse_GA18591 or Dpse_GA21857 or Dpse_GA21980 or Dpse_GA21981 or Dpse_GA24989 | -
MNXR54964_i: Lauroyl-CoA:(acceptor) 2,3-oxidoreductase | H(+) + lauroyl-CoA(4-) + FAD <-> H(+) + FADH2 + trans-dodec-2-enoyl-CoA(4-) | intracellular | 1.3.3.6, 1.3.8.7, 1.3.8.8, 1.3.99.-, 1.3.99.13, 1.3.99.3 | Dpse_GA11516 or Dpse_GA14550 or Dpse_GA18591 or Dpse_GA21857 or Dpse_GA21980 or Dpse_GA21981 or Dpse_GA24989 | -
MNXR54965_i: Tetradecanoyl-CoA:(acceptor) 2,3-oxidoreductase | H(+) + myristoyl-CoA(4-) + FAD <-> H(+) + FADH2 + trans-tetradec-2-enoyl-CoA | intracellular | 1.3.3.6, 1.3.8.7, 1.3.8.8, 1.3.8.9, 1.3.99.-, 1.3.99.13, 1.3.99.3 | Dpse_GA11516 or Dpse_GA14550 or Dpse_GA18591 or Dpse_GA21857 or Dpse_GA21980 or Dpse_GA21981 or Dpse_GA24989 | -
MNXR1863_i: (S)-3-Hydroxybutanoyl-CoA hydro-lyase | H2O + crotonoyl-CoA(4-) <-> (S)-3-hydroxybutanoyl-CoA(4-) | intracellular | 4.2.1.-, 4.2.1.116, 4.2.1.17, 4.2.1.55 | Dpse_GA18151 or Dpse_GA19673 | -
MNXR41664_i: cis,cis-3,6-Dodecadienoyl-CoA delta3-cis-delta2-trans-isomerase | trans,cis-Lauro-2,6-dienoyl-CoA <-> cis,cis-3,6-Dodecadienoyl-CoA | intracellular | 5.3.3.8 | Dpse_GA18288 or Dpse_GA23791 | -
MNXR55598_i: Glutaryl-CoA:(acceptor) 2,3-oxidoreductase (decarboxylating) | H(+) + CO(2) + crotonoyl-CoA(4-) + FADH2 <-> 2 H(+) + glutaryl-CoA(5-) + FAD | intracellular | 1.3.8.6, 1.3.99.7 | Dpse_GA21870 | -
MNXR54966_i: Palmitoyl-CoA:oxygen 2-oxidoreductase | H(+) + palmitoyl-CoA + FAD <-> H(+) + FADH2 + (E)-hexadec-2-enoyl-CoA | intracellular | 1.3.3.6, 1.3.8.7, 1.3.8.8, 1.3.8.9, 1.3.99.-, 1.3.99.13, 1.3.99.3 | Dpse_GA11516 or Dpse_GA14550 or Dpse_GA18591 or Dpse_GA21857 or Dpse_GA21980 or Dpse_GA21981 or Dpse_GA24989 | -
MNXR2003_i: Palmitate:CoA ligase (AMP-forming) | diphosphate(3-) + AMP + palmitoyl-CoA <-> palmitate + CoA + ATP | intracellular | 6.2.1.12, 6.2.1.3 | Dpse_GA17806 or Dpse_GA18225 or Dpse_GA21288 or Dpse_GA11401 or Dpse_GA18478 | -
MNXR1001_i: Palmitoyl-CoA:L-carnitine O-palmitoyltransferase | (R)-carnitine + palmitoyl-CoA <-> CoA + (S)-palmitoylcarnitine | intracellular | 2.3.1.21 | Dpse_GA11884 or Dpse_GA15246 | -

Genes: Dpse_GA18151, Dpse_GA19673, Dpse_GA18273, Dpse_GA18290, Dpse_GA10651, Dpse_GA21576, Dpse_GA17761, Dpse_GA18369, Dpse_GA11516, Dpse_GA14550, Dpse_GA18591, Dpse_GA21857, Dpse_GA21980, Dpse_GA21981, Dpse_GA24989, Dpse_GA18288, Dpse_GA23791, Dpse_GA17214, Dpse_GA19711, Dpse_GA21870, Dpse_GA15986, Dpse_GA17661, Dpse_GA21924, Dpse_GA22496, Dpse_GA25309, Dpse_GA17806, Dpse_GA18225, Dpse_GA21288, Dpse_GA11401, Dpse_GA18478, Dpse_GA11884, Dpse_GA15246